7998 (GEMsforTrophicLevels): Lysine metabolism
Organism: Ictalurus punctatus
42 reactions and 55 genes.

- 2-oxoadipate + CoA + NAD+ -> CO2 + glutaryl-CoA + NADH in the mitochondria. HMR_4239 (EC 1.2.4.2), encoded by (ENSIPUG00000005523 or ENSIPUG00000017140) and ENSIPUG00000007845 and ENSIPUG00000019876. PMID 10676873.
- FAD + glutaryl-CoA -> FADH2 + Trans-Delta-2-Glutaryl Coenzyme A in the mitochondria. Acyl Coenzyme A Dehydrogenase for Glutaryl Coenzyme A, Forming Trans-Delta-2-Glutaryl Coenzyme A, no gene assigned. PMID 16573641, 18348873, 16111821.
- H2O + Trans-Delta-2-Glutaryl Coenzyme A -> 3-Hydroxy-Glutaryl Coenzyme A in the mitochondria. Acyl Coenzyme A Dehydrogenase for Glutaryl Coenzyme A, Forming 3-Hydroxy-Glutaryl Coenzyme A, no gene assigned. PMID 16573641, 18348873, 16111821.
- H2O + 3-Hydroxy-Glutaryl Coenzyme A -> CoA + H+ + 3-Hydroxy-Glutarate in the mitochondria. Formation of 3-Hydroxy-Glutarate, no gene assigned. PMID 16573641, 18348873, 16111821.
- FAD + glutaryl-CoA -> FADH2 + Glutaconyl Coenzyme A in the mitochondria. Formation of Glutaconyl Coenzyme A, no gene assigned. PMID 16573641, 18348873, 16111821, 15922108.
- H2O + Glutaconyl Coenzyme A -> CoA + H+ + Glutaconate in the mitochondria. Formation of Glutaconic Acid, no gene assigned. PMID 16573641, 18348873, 16111821, 15922108.
- 2-oxoadipate + glutamate <-> AKG + L-2-aminoadipate in the cytosol. HMR_4596 (EC 2.6.1.39), encoded by ENSIPUG00000008501. PMID 8087205.
- AKG + N6,N6,N6-trimethyl-L-lysine + O2 -> 3-hydroxy-N6,N6,N6-trimethyl-L-lysine + CO2 + succinate in the cytosol. HMR_6979 (EC 1.14.11.8), encoded by ENSIPUG00000010290.
- 3-hydroxy-N6,N6,N6-trimethyl-L-lysine + H+ -> 4-trimethylammoniobutanal + glycine in the cytosol. HMR_6980 (EC 2.1.2.1), encoded by ENSIPUG00000023855.
- 4-trimethylammoniobutanal + H2O + NAD+ -> gamma-butyrobetaine + 2 H+ + NADH in the cytosol. HMR_6981 (EC 1.2.1.47), encoded by ENSIPUG00000002039.
- AKG + gamma-butyrobetaine + O2 -> CO2 + L-carnitine + succinate in the cytosol. HMR_6982 (EC 1.4.11.1), encoded by ENSIPUG00000019724.
- [protein]-L-lysine + AKG + O2 -> CO2 + procollagen-5-hydroxy-L-lysine + succinate in the cytosol. HMR_6983 (EC 1.14.11.4), encoded by ENSIPUG00000001033 or ENSIPUG00000004617 or ENSIPUG00000020562 or ENSIPUG00000020902.
- procollagen-5-hydroxy-L-lysine + UDP-galactose -> 5-(D-galactosyloxy)-L-lysine-procollagen + H+ + UDP in the cytosol. HMR_6984 (EC 2.4.1.50), encoded by ENSIPUG00000004617 or ENSIPUG00000006638 or ENSIPUG00000009209 or ENSIPUG00000010874 or ENSIPUG00000015337.
- 5-(D-galactosyloxy)-L-lysine-procollagen + UDP-glucose -> 1,2-D-glucosyl-5-D-(galactosyloxy)-L-lysine-procollagen + H+ + UDP in the cytosol. HMR_6985 (EC 2.4.1.66), encoded by ENSIPUG00000004617.
- 2-oxoadipate + H+ + lipoamide -> CO2 + S-glutaryldihydrolipoamide in the mitochondria. HMR_4599 (EC 1.2.4.2), encoded by ENSIPUG00000005523 or ENSIPUG00000010338 or ENSIPUG00000017140 or ENSIPUG00000024579. PMID 10676873.
- CoA + S-glutaryldihydrolipoamide -> dihydrolipoamide + glutaryl-CoA in the mitochondria. HMR_6415 (EC 2.3.1.61), encoded by ENSIPUG00000007845. PMID 9620315.
- 1-piperideine-6-carboxylate + H+ + H2O <-> 2-aminoadipate 6-semialdehyde in the cytosol. HMR_4740 (EC 1.14.17.1), no gene assigned. PMID 3443096, 7759508, 9763470.
- 2-aminoadipate 6-semialdehyde + H2O + NAD+ -> 2 H+ + L-2-aminoadipate + NADH in the cytosol. HMR_4737 (EC 1.2.1.31), encoded by ENSIPUG00000002666. PMID 2160277.
- H2O + lysine + O2 -> 6-amino-2-oxohexanoate + H+ + H2O2 + NH3 in the peroxisome. HMR_8017, no gene assigned.
- 6-amino-2-oxohexanoate -> delta1-piperideine-2-carboxylate + H2O in the peroxisome. HMR_8018, no gene assigned.
- delta1-piperideine-2-carboxylate + H+ + NADH -> L-pipecolate + NAD+ in the peroxisome. HMR_8019, no gene assigned.
- L-pipecolate + O2 -> 1-piperideine-6-carboxylate + H+ + H2O2 in the peroxisome. HMR_8021 (EC 1.5.3.1, 1.5.3.7), encoded by ENSIPUG00000006072.
- [protein]-L-lysine + SAM -> H+ + histone-N6-methyl-L-lysine + SAH in the nucleus. HMR_8025 (EC 2.1.1.43), encoded by ((ENSIPUG00000008221 or ENSIPUG00000008230) and ENSIPUG00000012378) or ENSIPUG00000000530 or ENSIPUG00000001189 or ENSIPUG00000003345 or ENSIPUG00000004078 or ENSIPUG00000004092 or ENSIPUG00000004372 or ENSIPUG00000004536 or ENSIPUG00000005211 or ENSIPUG00000006483 or ENSIPUG00000007142 or ENSIPUG00000007166 or ENSIPUG00000007923 or ENSIPUG00000007968 or ENSIPUG00000009028 or ENSIPUG00000009985 or ENSIPUG00000011157 or ENSIPUG00000011268 or ENSIPUG00000012378 or ENSIPUG00000012408 or ENSIPUG00000016767 or ENSIPUG00000017667 or ENSIPUG00000023257 or ENSIPUG00000024222 or ENSIPUG00000024667 or ENSIPUG00000024741.
- H+ + histone-N6-methyl-L-lysine + SAH <-> histone-L-lysine + SAM in the nucleus. HMR_4241 (EC 2.1.1.43), encoded by ((ENSIPUG00000008221 or ENSIPUG00000008230) and ENSIPUG00000012378) or ENSIPUG00000000530 or ENSIPUG00000001189 or ENSIPUG00000003345 or ENSIPUG00000004078 or ENSIPUG00000004092 or ENSIPUG00000004372 or ENSIPUG00000004536 or ENSIPUG00000005211 or ENSIPUG00000006483 or ENSIPUG00000007142 or ENSIPUG00000007166 or ENSIPUG00000007923 or ENSIPUG00000007968 or ENSIPUG00000009028 or ENSIPUG00000009985 or ENSIPUG00000011157 or ENSIPUG00000011268 or ENSIPUG00000012378 or ENSIPUG00000012408 or ENSIPUG00000016003 or ENSIPUG00000016767 or ENSIPUG00000017667 or ENSIPUG00000023257 or ENSIPUG00000024222 or ENSIPUG00000024667 or ENSIPUG00000024741.
- histone-N6-methyl-L-lysine + SAM -> [protein]-N6,N6-dimethyl-L-lysine + H+ + SAH in the nucleus. HMR_8026 (EC 2.1.1.43), encoded by ((ENSIPUG00000008221 or ENSIPUG00000008230) and ENSIPUG00000012378) or ENSIPUG00000000530 or ENSIPUG00000001189 or ENSIPUG00000003345 or ENSIPUG00000004078 or ENSIPUG00000004092 or ENSIPUG00000004372 or ENSIPUG00000004536 or ENSIPUG00000005211 or ENSIPUG00000006483 or ENSIPUG00000007142 or ENSIPUG00000007166 or ENSIPUG00000007923 or ENSIPUG00000007968 or ENSIPUG00000009028 or ENSIPUG00000009985 or ENSIPUG00000011157 or ENSIPUG00000011268 or ENSIPUG00000012378 or ENSIPUG00000012408 or ENSIPUG00000016767 or ENSIPUG00000017667 or ENSIPUG00000023257 or ENSIPUG00000024222 or ENSIPUG00000024667 or ENSIPUG00000024741.
- [protein]-N6,N6-dimethyl-L-lysine + SAM -> [protein]-N6,N6,N6-trimethyl-L-lysine + H+ + SAH in the nucleus. HMR_8027 (EC 2.1.1.43), encoded by ((ENSIPUG00000008221 or ENSIPUG00000008230) and ENSIPUG00000012378) or ENSIPUG00000000530 or ENSIPUG00000001189 or ENSIPUG00000003345 or ENSIPUG00000004078 or ENSIPUG00000004092 or ENSIPUG00000004372 or ENSIPUG00000004536 or ENSIPUG00000005211 or ENSIPUG00000006483 or ENSIPUG00000007142 or ENSIPUG00000007166 or ENSIPUG00000007923 or ENSIPUG00000007968 or ENSIPUG00000009028 or ENSIPUG00000009985 or ENSIPUG00000011157 or ENSIPUG00000011268 or ENSIPUG00000012378 or ENSIPUG00000012408 or ENSIPUG00000016767 or ENSIPUG00000017667 or ENSIPUG00000023257 or ENSIPUG00000024222 or ENSIPUG00000024667 or ENSIPUG00000024741.
- [protein]-N6,N6,N6-trimethyl-L-lysine + H2O -> H+ + N6,N6,N6-trimethyl-L-lysine + [protein] in the endoplasmic reticulum. HMR_8029 (EC 3.4.21.89, 3.4.-.-), encoded by ENSIPUG00000000473 and ENSIPUG00000002609 and ENSIPUG00000020345 and ENSIPUG00000023691.
- H+ + 3-hydroxy-N6,N6,N6-trimethyl-L-lysine -> glycine + 4-trimethylammoniobutanal in the mitochondria. Glycine Hydroxymethyltransferase, Mitochondrial (EC 2.1.2.1), encoded by ENSIPUG00000023855. PMID 627563.
- 2-oxoadipate + H+ + NADH <-> NAD+ + 2-Hydroxyadipic Acid in the cytosol. Hydroxylation of 2-Oxoadipate (EC 1.1.1.172), no gene assigned. PMID 21962087.
- H2O + Acetyl-L-Lysine <-> acetate + lysine in the cytosol. Hydrolysis of Acetyl-Lysine (EC 3.5.1.17), no gene assigned. PMID 21962087.
- [protein] + lysine -> [protein]-L-lysine + H2O in the cytosol. HMR_6974, no gene assigned.
- [protein]-L-lysine + SAM -> [protein]-N6-methyl-L-lysine + H+ + SAH in the cytosol. HMR 6975 (EC 2.1.1.43), encoded by ((ENSIPUG00000008221 or ENSIPUG00000008230) and ENSIPUG00000012378) or ENSIPUG00000000530 or ENSIPUG00000001189 or ENSIPUG00000003345 or ENSIPUG00000004078 or ENSIPUG00000004092 or ENSIPUG00000004372 or ENSIPUG00000004536 or ENSIPUG00000005211 or ENSIPUG00000007142 or ENSIPUG00000007166 or ENSIPUG00000007923 or ENSIPUG00000007968 or ENSIPUG00000009028 or ENSIPUG00000009985 or ENSIPUG00000011157 or ENSIPUG00000011268 or ENSIPUG00000012378 or ENSIPUG00000016003 or ENSIPUG00000016767 or ENSIPUG00000017667 or ENSIPUG00000023257 or ENSIPUG00000024222 or ENSIPUG00000024667 or ENSIPUG00000024741.
- [protein]-N6-methyl-L-lysine + SAM -> [protein]-N6,N6-dimethyl-L-lysine + H+ + SAH in the cytosol. S-Adenosyl-L-Methionine:Cytochrome-C-L-Lysine N6-Methyltransferase (EC 2.1.1.43), encoded by ((ENSIPUG00000008221 or ENSIPUG00000008230) and ENSIPUG00000012378) or ENSIPUG00000000530 or ENSIPUG00000001189 or ENSIPUG00000003345 or ENSIPUG00000004078 or ENSIPUG00000004092 or ENSIPUG00000004372 or ENSIPUG00000004536 or ENSIPUG00000005211 or ENSIPUG00000007142 or ENSIPUG00000007166 or ENSIPUG00000007923 or ENSIPUG00000007968 or ENSIPUG00000009028 or ENSIPUG00000009985 or ENSIPUG00000011157 or ENSIPUG00000011268 or ENSIPUG00000012378 or ENSIPUG00000016003 or ENSIPUG00000016767 or ENSIPUG00000017667 or ENSIPUG00000023257 or ENSIPUG00000024222 or ENSIPUG00000024667 or ENSIPUG00000024741.
- [protein]-N6,N6-dimethyl-L-lysine + SAM -> [protein]-N6,N6,N6-trimethyl-L-lysine + H+ + SAH in the cytosol. S-Adenosyl-L-Methionine:Cytochrome-C-L-Lysine N6-Methyltransferase (EC 2.1.1.43), encoded by ((ENSIPUG00000008221 or ENSIPUG00000008230) and ENSIPUG00000012378) or ENSIPUG00000000530 or ENSIPUG00000001189 or ENSIPUG00000003345 or ENSIPUG00000004078 or ENSIPUG00000004092 or ENSIPUG00000004372 or ENSIPUG00000004536 or ENSIPUG00000005211 or ENSIPUG00000007142 or ENSIPUG00000007166 or ENSIPUG00000007923 or ENSIPUG00000007968 or ENSIPUG00000009028 or ENSIPUG00000009985 or ENSIPUG00000011157 or ENSIPUG00000011268 or ENSIPUG00000012378 or ENSIPUG00000016003 or ENSIPUG00000016767 or ENSIPUG00000017667 or ENSIPUG00000023257 or ENSIPUG00000024222 or ENSIPUG00000024667 or ENSIPUG00000024741.
- [protein]-N6,N6,N6-trimethyl-L-lysine + H2O -> [protein] + H+ + N6,N6,N6-trimethyl-L-lysine in the cytosol. Signal Peptidase I (EC 3.4.21.89, 3.4.-.-), encoded by ENSIPUG00000000473 and ENSIPUG00000002609 and ENSIPUG00000020345 and ENSIPUG00000023691.
- carbamoyl-phosphate + lysine <-> H+ + Pi + Homocitrulline in the cytosol. Formation of Homocitrulline (EC 2.1.3.8), no gene assigned. PMID 21962087.
- acetyl-CoA + lysine -> CoA + H+ + Acetyl-L-Lysine in the mitochondria. Acetylation of Lysine, no gene assigned. PMID 21962087.
- AKG + H+ + lysine + NADPH -> H2O + NADP+ + saccharopine in the mitochondria. HMR_4288 (EC 1.5.1.8), encoded by ENSIPUG00000018877.
- H2O + NAD+ + saccharopine -> 2-aminoadipate 6-semialdehyde + glutamate + H+ + NADH in the mitochondria. HMR_4667 (EC 1.5.1.9), encoded by ENSIPUG00000015885 or ENSIPUG00000018877. PMID 235294, 4774398.
- 2-aminoadipate 6-semialdehyde + H2O + NAD+ -> 2 H+ + L-2-aminoadipate + NADH in the mitochondria. HMR_4739 (EC 1.2.1.31), encoded by ENSIPUG00000002666.
- 2-oxoadipate + glutamate <-> AKG + L-2-aminoadipate in the mitochondria. HMR_4597 (EC 2.6.1.39), encoded by ENSIPUG00000008501. PMID 8087205.
- H2O + NADP+ + saccharopine -> 2-aminoadipate 6-semialdehyde + glutamate + H+ + NADPH in the mitochondria. HMR_4668 (EC 1.5.1.10), encoded by ENSIPUG00000018877. PMID 2117549.